Organism: Mucilaginibacter terrenus. Proteins placed by automatic annotation (unreviewed entries).

Sub-pathway: L-serine from 3-phospho-D-glycerate
Step 2 of 3: phosphoserine transaminase (EC 2.6.1.52). Genes: serC (DYU05_04440, A0A3E2NZ13)
  O-phospho-L-serine + 2-oxoglutarate = 3-phosphooxypyruvate + L-glutamate [RHEA:14329]
  4-(phosphooxy)-L-threonine + 2-oxoglutarate = (R)-3-hydroxy-2-oxo-4-phosphooxybutanoate + L-glutamate [RHEA:16573]

Pathway: L-serine biosynthesis (amino-acid biosynthesis) in Mucilaginibacter terrenus.
